Protein biosynthesis > translation initiation > mRNA loading > eIF4F mRNA unwinding complex > component eIF4E
Glycine max, MapMan bin assignment (PLAZA 5.0)

Identifier: 17.4.2.3.1
Parent bin: Protein biosynthesis > translation initiation > mRNA loading > eIF4F mRNA unwinding complex

Genes assigned to this bin (2):
- LOC100499636 (eukaryotic translation initiation factor 4E)
- LOC100793288 (eukaryotic translation initiation factor 4E-1)
